One subsystem of EMBL GEMs Loktanella fryxellensis DSM 16213, a genome-scale metabolic model of Loktanella fryxellensis DSM 16213: 10 reactions and 1 gene.
The model file names no subsystems; reactions are grouped by the subsystem or pathway that their identifiers have in BiGG, VMH, KEGG or MetaCyc, so a group may be only a fragment of its pathway.

1. FASm220
   3 H+ + (S)-Methylmalonyl-CoA + 2 NADPH + Arachidic acid => CO2 + CoA + H2O + 2 NADP+ + Methyl behenic acid  (cytosol)
   Genes: WP_089904877.1

2. FASm240
   3 H+ + (S)-Methylmalonyl-CoA + 2 NADPH + Methyl behenic acid => CO2 + CoA + H2O + 2 NADP+ + Dimethyl lignoceric acid  (cytosol)
   Genes: WP_089904877.1

3. FASm260
   3 H+ + (S)-Methylmalonyl-CoA + 2 NADPH + Dimethyl lignoceric acid => CO2 + CoA + H2O + 2 NADP+ + Tri-methyl hexacosanoate  (cytosol)
   Genes: WP_089904877.1

4. FASm280
   3 H+ + (S)-Methylmalonyl-CoA + 2 NADPH + Tri-methyl hexacosanoate => CO2 + CoA + H2O + 2 NADP+ + Tetra-methyl octacosanoate  (cytosol)
   Genes: WP_089904877.1

5. PDIMAS
   2 H+ + 2 Tetra-methyl octacosanoate + Phthiocerol A => 2 H2O + Phthiocerol dimycocerosate A (Mtb)  (cytosol)

6. GGLUCT2
   5 L Glutamyl L alanine => L-Alanine + 5-Oxoproline  (cytosol)

7. PREPTHS
   14 H+ + 2 Malonyl-CoA + 2 (S)-Methylmalonyl-CoA + 10 NADPH + Eicosanoyl-ACP (n-C20:0) => 2 CO2 + 4 CoA + 5 H2O + 10 NADP+ + Phthiocerol precursor bound ACP  (cytosol)

8. PREPHACPH
   H2O + Phthiocerol precursor bound ACP => Acyl carrier protein + H+ + Phthiocerol precursor  (cytosol)

9. PHTHDLS
   H+ + Phthiocerol precursor => CO2 + Phthiodolone  (cytosol)

10. PHTHS
   S-Adenosyl-L-methionine + NADPH + Phthiodolone => S-Adenosyl-L-homocysteine + NADP+ + Phthiocerol A  (cytosol)

Subsystem: Membrane Metabolism